Pathway: Biotin metabolism - Hoeflea sp. IMCC20628
KEGG pathway hoe00780
Organism: Hoeflea sp. IMCC20628 (Prokaryotes > Bacteria > Alphaproteobacteria > Hoeflea)
Projected from a reference pathway through KEGG orthologs, so not all of it need apply to this organism.
Class: Metabolism > Metabolism of cofactors and vitamins

[Pimeloyl-ACP biosynthesis, BioC-BioH pathway, malonyl-ACP => pimeloyl-ACP (module M00572, partly present)]
1. Malonyl-[acyl-carrier protein] => Malonyl-[acp] methyl ester. Reaction R09543. No gene is listed for this step.
2. Malonyl-[acp] methyl ester => 3-Ketoglutaryl-[acp] methyl ester. Malonyl-[acp] methyl ester + Malonyl-[acyl-carrier protein] <=> 3-Ketoglutaryl-[acp] methyl ester + CO2 + Acyl-carrier protein (R10115, EC 2.3.1.179, 2.3.1.41). Catalysed by 3-oxoacyl-[acyl-carrier-protein] synthase I: IMCC20628_03891; 3-oxoacyl-[acyl-carrier-protein] synthase II: IMCC20628_01074, IMCC20628_01075, IMCC20628_02461, IMCC20628_03252.
3. 3-Ketoglutaryl-[acp] methyl ester => 3-Hydroxyglutaryl-[acp] methyl ester. 3-Ketoglutaryl-[acp] methyl ester + NADPH + H+ <=> 3-Hydroxyglutaryl-[acp] methyl ester + NADP+ (R10116, EC 1.1.1.100). Catalysed by 3-oxoacyl-[acyl-carrier protein] reductase: IMCC20628_00022, IMCC20628_00023, IMCC20628_00984, IMCC20628_01516, IMCC20628_02463, IMCC20628_03172, IMCC20628_03668, IMCC20628_04135.
4. 3-Hydroxyglutaryl-[acp] methyl ester => Enoylglutaryl-[acp] methyl ester. 3-Hydroxyglutaryl-[acp] methyl ester <=> Enoylglutaryl-[acp] methyl ester + H2O (R10117, EC 4.2.1.59). Catalysed by 3-hydroxyacyl-[acyl-carrier-protein] dehydratase: IMCC20628_01076, IMCC20628_02125.
5. Enoylglutaryl-[acp] methyl ester => Glutaryl-[acp] methyl ester. Enoylglutaryl-[acp] methyl ester + NADPH + H+ <=> Glutaryl-[acp] methyl ester + NADP+ (R10118, EC 1.3.1.10). Catalysed by enoyl-[acyl-carrier protein] reductase I: IMCC20628_02801, IMCC20628_03892.
6. Glutaryl-[acp] methyl ester => 3-Ketopimeloyl-[acp] methyl ester. Glutaryl-[acp] methyl ester + Malonyl-[acyl-carrier protein] <=> 3-Ketopimeloyl-[acp] methyl ester + CO2 + Acyl-carrier protein (R10119, EC 2.3.1.179, 2.3.1.41). Catalysed by 3-oxoacyl-[acyl-carrier-protein] synthase I: IMCC20628_03891; 3-oxoacyl-[acyl-carrier-protein] synthase II: IMCC20628_01074, IMCC20628_01075, IMCC20628_02461, IMCC20628_03252.
7. 3-Ketopimeloyl-[acp] methyl ester => 3-Hydroxypimeloyl-[acp] methyl ester. 3-Ketopimeloyl-[acp] methyl ester + NADPH + H+ <=> 3-Hydroxypimeloyl-[acp] methyl ester + NADP+ (R10120, EC 1.1.1.100). Catalysed by 3-oxoacyl-[acyl-carrier protein] reductase: IMCC20628_00022, IMCC20628_00023, IMCC20628_00984, IMCC20628_01516, IMCC20628_02463, IMCC20628_03172, IMCC20628_03668, IMCC20628_04135.
8. 3-Hydroxypimeloyl-[acp] methyl ester => Enoylpimeloyl-[acp] methyl ester. 3-Hydroxypimeloyl-[acp] methyl ester <=> Enoylpimeloyl-[acp] methyl ester + H2O (R10121, EC 4.2.1.59). Catalysed by 3-hydroxyacyl-[acyl-carrier-protein] dehydratase: IMCC20628_01076, IMCC20628_02125.
9. Enoylpimeloyl-[acp] methyl ester => Pimeloyl-[acyl-carrier protein] methyl ester. Enoylpimeloyl-[acp] methyl ester + NADPH + H+ <=> Pimeloyl-[acyl-carrier protein] methyl ester + NADP+ (R10122, EC 1.3.1.10). Catalysed by enoyl-[acyl-carrier protein] reductase I: IMCC20628_02801, IMCC20628_03892.
10. Pimeloyl-[acyl-carrier protein] methyl ester => Pimeloyl-[acyl-carrier protein]. Pimeloyl-[acyl-carrier protein] methyl ester + H2O <=> Pimeloyl-[acyl-carrier protein] + Methanol (R09725, EC 3.1.1.85). Catalysed by pimeloyl-[acyl-carrier protein] methyl ester esterase: IMCC20628_04679.

[Further reactions]
* Biotin => Biotinyl-5'-AMP. ATP + Biotin <=> Diphosphate + Biotinyl-5'-AMP (R01074, EC 6.3.4.15). Catalysed by BirA family transcriptional regulator, biotin operon repressor / biotin---[acetyl-CoA-carboxylase] ligase: IMCC20628_01665.
* Biotinyl-5'-AMP => Holo-[carboxylase]. Biotinyl-5'-AMP + Apo-[carboxylase] <=> AMP + Holo-[carboxylase] (R05145, EC 6.3.4.15). Catalysed by BirA family transcriptional regulator, biotin operon repressor / biotin---[acetyl-CoA-carboxylase] ligase: IMCC20628_01665.
